EMBL GEMs Bacteroides ihuae Marseille P2824: Carbohydrates and related molecules
Organism: Bacteroides ihuae Marseille P2824
3 reactions and 4 genes.
The model file names no subsystems; reactions are grouped by the subsystem or pathway that their identifiers have in BiGG, VMH, KEGG or MetaCyc, so a group may be only a fragment of its pathway.

reaction | equation | compartment | EC | gene rule | PMID
Arabinose reductase | L-Arabinose + H+ + NADPH ⇌ NADP+ + L Arabinitol | cytosol | 1.1.1.2, 1.1.1.21 | WP_071145505.1 | -
Alpha N arabinofuranosidase | 3 H2O + Alpha L Arabinan → 3 L-Arabinose | extracellular space | - | WP_071145051.1 or WP_071145064.1 | -
B phosphoglucomutase | Beta D glucose 6 phosphate ⇌ Beta D Glucose 1 phosphate | cytosol | 5.4.2.6 | WP_071145267.1 | -

Genes: WP_071145505.1, WP_071145051.1, WP_071145064.1, WP_071145267.1